Organism: Epilithonimonas mollis. Proteins placed by automatic annotation (unreviewed entries).

Sub-pathway: glutaryl-CoA from L-lysine
Step 6 of 6: dihydrolipoyllysine-residue succinyltransferase (EC 2.3.1.61). Genes: SAMN05444371_3180 (A0A1M6U779)
  N(6)-[(R)-dihydrolipoyl]-L-lysyl-[protein] + succinyl-CoA = N(6)-[(R)-S(8)-succinyldihydrolipoyl]-L-lysyl-[protein] + CoA [RHEA:15213]

Pathway: L-lysine degradation via saccharopine pathway (amino-acid degradation) in Epilithonimonas mollis.
